Organism: Paralysiella testudinis. Proteins placed by automatic annotation (unreviewed entries).

Member: dTDP-4-dehydrorhamnose 3,5-epimerase (EC 5.1.3.13). Genes: rfbC (JQU52_00525, A0A892ZJT2)
  dTDP-4-dehydro-6-deoxy-alpha-D-glucose = dTDP-4-dehydro-beta-L-rhamnose [RHEA:16969]
Member: dTDP-4-dehydrorhamnose reductase (EC 1.1.1.133). Genes: rfbD (JQU52_10460, A0A892ZEW7)
  dTDP-beta-L-rhamnose + NADP(+) = dTDP-4-dehydro-beta-L-rhamnose + NADPH + H(+) [RHEA:21796]

Pathway: dTDP-L-rhamnose biosynthesis (carbohydrate biosynthesis) in Paralysiella testudinis.
